One subsystem of AGORA2 Xanthomonas massiliensis CSUR P2129, a genome-scale metabolic model of Xanthomonas massiliensis CSUR P2129, version 2.01: 8 reactions and 8 genes.

1. Alanine glyoxylate aminotransferase (irreversible), EC 2.6.1.44
   L-alanine + glyoxylate => Glycine + Pyruvate  (cytosol)
   Genes: BN3794_RS03035

2. Alanine Racemase, EC 5.1.1.1
   L-alanine <=> D-alanine  (cytosol)
   Genes: BN3794_RS03405 or BN3794_RS03455

3. D-alanine--D-alanine ligase (EC 6.3.2.4)
   2 D-alanine + ATP => ADP + D-Alanyl-D-alanine + H+ + phosphate  (cytosol)
   Genes: BN3794_RS02760

4. D-alanine-D-alanine dipeptidase, EC 3.4.13.22
   D-Alanyl-D-alanine + H2O => 2 D-alanine  (cytosol)
   Genes: BN3794_RS02685

5. aspartase racemase, EC 5.1.1.13
   D-aspartate <=> L-aspartate  (cytosol)
   Genes: BN3794_RS03455

6. Argininosuccinate Synthase, EC 6.3.4.5
   L-aspartate + ATP + L-citrulline => AMP + N(omega)-(L-Arginino)succinate + H+ + Diphosphate  (cytosol)
   Genes: BN3794_RS09015

7. Argininosuccinate Lyase, EC 4.3.2.1
   N(omega)-(L-Arginino)succinate <=> L-arginine + Fumarate  (cytosol)
   Genes: BN3794_RS08985

8. Asparagine Synthase (Glutamine-Hydrolysing), EC 6.3.5.4
   L-aspartate + ATP + L-glutamine + H2O => AMP + L-asparagine + L-glutamate + H+ + Diphosphate  (cytosol)
   Genes: BN3794_RS06015

Genes: BN3794_RS03035, BN3794_RS02760, BN3794_RS02685, BN3794_RS03405, BN3794_RS03455, BN3794_RS08985, BN3794_RS09015, BN3794_RS06015

Subsystem: Alanine and aspartate metabolism